Methylglyoxal degradation in Bordetella genomosp. 11

Class: Secondary metabolite metabolism. Proteins placed by automatic annotation (unreviewed entries).

Sub-pathway: (R)-lactate from methylglyoxal
Step 1 of 2: lactoylglutathione lyase (EC 4.4.1.5). Genes: CAL28_06895 (A0A261UT15)
  (R)-S-lactoylglutathione = methylglyoxal + glutathione [RHEA:19069]
Step 2 of 2: hydroxyacylglutathione hydrolase (EC 3.1.2.6). Genes: gloB (CAL28_24785, A0A261ULZ3)
  an S-(2-hydroxyacyl)glutathione + H2O = a 2-hydroxy carboxylate + glutathione + H(+) [RHEA:21864]
